Lipopolysaccharide biosynthesis in unclassified Alistipes (metagenomic species pangenome msp_0439)
Subsystem of Gut microbiome atlas model msp_0439, a genome-scale metabolic model of unclassified Alistipes (metagenomic species pangenome msp_0439). It holds 10 reactions.
The model file names no subsystems; reactions are grouped by the subsystem or pathway that their identifiers have in BiGG, VMH, KEGG or MetaCyc, so a group may be only a fragment of its pathway.

reaction | equation | compartment | EC | gene rule | PMID
rxn02331: 2-Dehydro-3-deoxy-D-octonate-8-phosphate | H2O + Phosphoenolpyruvate + D-Arabinose5-phosphate -> Phosphate + H+ + 3-Deoxy-D-manno-octulosonate8-phosphate | cytosol | 2.5.1.55, 4.1.2.16 | - | -
rxn02405: CTP:3-deoxy-D-manno-octulosonate cytidylyltransferase | CTP + KDO -> PPi + CMP-KDO | cytosol | 2.7.7.38 | - | -
rxn03182: 3-deoxy-D-manno-octulosonic acid transferase | CMP-KDO + Lipid IV(A) <-> CMP + KDO-lipid IV(A) | cytosol | 2.-.-.- | - | -
rxn03439: 3-deoxy-D-manno-octulosonic acid transferase | CMP-KDO + KDO-lipid IV(A) <-> CMP + kdo2-lipid iva | cytosol | 2.-.-.- | - | -
rxn03917: sedoheptulose 7-phosphate isomerase | Sedoheptulose7-phosphate <-> D-Glycero-D-manno-heptose7-phosphate | cytosol | 5.-.-.- | - | -
rxn06723: UDP-3-O-(3-hydroxymyristoyl)glucosamine acyltransferase | UDP-3-O-(beta-hydroxymyristoyl)-D-glucosamine + HMA -> H+ + UDP-2,3-bis(3-hydroxytetradecanoyl)glucosamine + ACP | cytosol | 2.3.1.- | - | -
rxn03130: UDP-2,3-bis(3-hydroxytetradecanoyl)glucosamine diphosphatase | H2O + UDP-2,3-bis(3-hydroxytetradecanoyl)glucosamine -> UMP + Lipid X | cytosol | 3.6.1.- | - | -
rxn03159: UDP-2,3-bis(3-hydroxytetradecanoyl)-beta-D-glucosamine:2,3-bis-(3- | UDP-2,3-bis(3-hydroxytetradecanoyl)glucosamine + Lipid X <-> UDP + Lipid A disaccharide | cytosol | 2.4.1.182 | - | -
rxn03181: ATP:2,3,2',3'-tetrakis(3-hydroxytetradecanoyl)-D-glucosaminyl-beta- | ATP + Lipid A disaccharide -> ADP + Lipid IV(A) | cytosol | 2.7.1.130 | - | -
rxn06729: (R)-3-Hydroxytetradecanoly-[acyl-carrier-protein]:UDP-N-acetyl- | UDP-N-acetylglucosamine + HMA -> UDP-3-O-(beta-hydroxymyristoyl)-N-acetylglucosamine + ACP | cytosol | 2.3.1.129 | - | -